CHST5
Organism: Homo sapiens
Evidence: text mining, prediction, high-throughput screens or automatic expansion of pathway diagrams; not curated as such by hand
Identifier: Q9GZS9
Protein name: Carbohydrate sulfotransferase 5

Text-mined or predicted regulation:
1. Transcription factors without a cited paper, each regulates transcription of CHST5: CEBPA, CTCF, EGR1, FOS, FOXP1, HNF4A, SOX2, TFAP2C [PAZAR, DoRothEA confidence D]

Intercellular roles and location: intracellular, transmembrane